# Photosynthesis > photophosphorylation > photosystem II > photoprotection > non-photochemical quenching (NPQ) > xanthophyll cycle

Organism: Ostreococcus lucimarinus
Source: MapMan bin assignment (Mercator4 X4, Ensembl Plants 39)

Photosynthesis > photophosphorylation > photosystem II > photoprotection > non-photochemical quenching (NPQ) > xanthophyll cycle > violaxanthin de-epoxidase (1):
VDE

Photosynthesis > photophosphorylation > photosystem II > photoprotection > non-photochemical quenching (NPQ) > xanthophyll cycle > zeaxanthin epoxidase (1):
- ZEP (zeaxanthin epoxidase (ABA1) (NPQ2))

Identifier: 1.1.1.5.1.3
Parent bin: Photosynthesis > photophosphorylation > photosystem II > photoprotection > non-photochemical quenching (NPQ)
Child terms with annotated genes: Photosynthesis > photophosphorylation > photosystem II > photoprotection > non-photochemical quenching (NPQ) > xanthophyll cycle > violaxanthin de-epoxidase (1); Photosynthesis > photophosphorylation > photosystem II > photoprotection > non-photochemical quenching (NPQ) > xanthophyll cycle > zeaxanthin epoxidase (1)
